A KEGG organism pathway
Organism: Bacillus infantis (Prokaryotes > Bacteria > Bacilli > Bacillus)
Derived from the reference map by orthology, which does not show that the pathway is active here.

Genes
N288_15900: DNA repair protein [K10979]
N288_15905: ATP-dependent DNA ligase [K01971; EC 6.5.1.1]

The pathway described above: Non-homologous end-joining - Bacillus infantis
KEGG pathway bif03450
Class: Genetic Information Processing > Replication and repair

Nonhomologous end joining (NHEJ) eliminates DNA double-strand breaks (DSBs) by direct ligation. NHEJ involves binding of the KU heterodimer to double-stranded DNA ends, recruitment of DNA-PKcs (MRX complex in yeast), processing of ends, and recruitment of the DNA ligase IV (LIG4)-XRCC4 complex, which brings about ligation. A recent study shows that bacteria accomplish NHEJ using just two proteins (Ku and DNA ligase), whereas eukaryotes require many factors. NHEJ repairs DSBs at all stages of the cell cycle, bringing about the ligation of two DNA DSBs without the need for sequence homology, and so is error-prone.
